Organism: Raphanus sativus
Source: PlantRegMap
Method: promoter motif matches that lie in conserved elements or pass the FunTFBS conservation filter

Targets with a functional binding site (FunTFBS) (19):
Rsa1.0_00015.1_g00006.1, Rsa1.0_00022.1_g00038.1, Rsa1.0_00032.1_g00015.1, Rsa1.0_00073.1_g00020.1, Rsa1.0_00113.1_g00011.1, Rsa1.0_00270.1_g00015.1, Rsa1.0_00327.1_g00004.1, Rsa1.0_00700.1_g00001.1, Rsa1.0_00821.1_g00014.1, Rsa1.0_00912.1_g00008.1, Rsa1.0_01302.1_g00010.1, Rsa1.0_01467.1_g00007.1, Rsa1.0_01473.1_g00010.1, Rsa1.0_02025.1_g00001.1, Rsa1.0_02669.1_g00001.1, Rsa1.0_03982.1_g00001.1, Rsa1.0_06021.1_g00001.1, Rsa1.0_06543.1_g00001.1, Rsa1.0_06570.1_g00003.1

Targets with a motif in a conserved element (168):
Rsa1.0_05583.1_g00002.1, Rsa1.0_01515.1_g00003.1, Rsa1.0_00116.1_g00021.1, Rsa1.0_07996.1_g00003.1, Rsa1.0_01182.1_g00010.1, Rsa1.0_00525.1_g00001.1, Rsa1.0_00284.1_g00028.1, Rsa1.0_00110.1_g00008.1, Rsa1.0_00099.1_g00002.1, Rsa1.0_01999.1_g00004.1, Rsa1.0_01370.1_g00002.1, Rsa1.0_02330.1_g00001.1, Rsa1.0_00001.1_g00064.1, Rsa1.0_00575.1_g00012.1, Rsa1.0_01485.1_g00011.1, Rsa1.0_01344.1_g00009.1, Rsa1.0_00313.1_g00003.1, Rsa1.0_00183.1_g00013.1, Rsa1.0_00041.1_g00016.1, Rsa1.0_00301.1_g00016.1, Rsa1.0_00465.1_g00007.1, Rsa1.0_00740.1_g00009.1, Rsa1.0_00476.1_g00002.1, Rsa1.0_00190.1_g00051.1, Rsa1.0_02170.1_g00002.1,
Rsa1.0_00936.1_g00005.1, Rsa1.0_00331.1_g00012.1, Rsa1.0_04226.1_g00002.1, Rsa1.0_01097.1_g00007.1, Rsa1.0_00678.1_g00015.1, Rsa1.0_00514.1_g00002.1, Rsa1.0_00498.1_g00010.1, Rsa1.0_00336.1_g00040.1, Rsa1.0_01828.1_g00001.1, Rsa1.0_00740.1_g00010.1, Rsa1.0_00514.1_g00003.1, Rsa1.0_02565.1_g00001.1, Rsa1.0_00539.1_g00004.1, Rsa1.0_05076.1_g00002.1, Rsa1.0_00110.1_g00012.1, Rsa1.0_00331.1_g00006.1, Rsa1.0_00005.1_g00030.1, Rsa1.0_01526.1_g00006.1, Rsa1.0_00397.1_g00001.1, Rsa1.0_00021.1_g00008.1, Rsa1.0_00119.1_g00013.1, Rsa1.0_00078.1_g00020.1, Rsa1.0_00008.1_g00009.1, Rsa1.0_00065.1_g00068.1, Rsa1.0_02508.1_g00003.1,
Rsa1.0_04497.1_g00002.1, Rsa1.0_00800.1_g00003.1, Rsa1.0_00017.1_g00141.1, Rsa1.0_02273.1_g00007.1, Rsa1.0_00094.1_g00035.1, Rsa1.0_01640.1_g00001.1, Rsa1.0_00239.1_g00014.1, Rsa1.0_03556.1_g00002.1, Rsa1.0_00342.1_g00013.1, Rsa1.0_03246.1_g00002.1, Rsa1.0_00025.1_g00003.1, Rsa1.0_00339.1_g00034.1, Rsa1.0_00253.1_g00017.1, Rsa1.0_00803.1_g00012.1, Rsa1.0_00502.1_g00007.1, Rsa1.0_02266.1_g00008.1, Rsa1.0_00313.1_g00004.1, Rsa1.0_06976.1_g00001.1, Rsa1.0_00087.1_g00115.1, Rsa1.0_02879.1_g00003.1, Rsa1.0_00835.1_g00002.1, Rsa1.0_00370.1_g00013.1, Rsa1.0_02426.1_g00005.1, Rsa1.0_01675.1_g00003.1, Rsa1.0_05242.1_g00003.1,
Rsa1.0_00741.1_g00016.1, Rsa1.0_01339.1_g00008.1, Rsa1.0_06388.1_g00002.1, Rsa1.0_00398.1_g00020.1, Rsa1.0_02020.1_g00024.1, Rsa1.0_03381.1_g00003.1, Rsa1.0_00865.1_g00006.1, Rsa1.0_00251.1_g00039.1, Rsa1.0_02986.1_g00004.1, Rsa1.0_00215.1_g00018.1, Rsa1.0_02893.1_g00004.1, Rsa1.0_00054.1_g00013.1, Rsa1.0_04291.1_g00002.1, Rsa1.0_02541.1_g00003.1, Rsa1.0_00504.1_g00013.1, Rsa1.0_00897.1_g00005.1, Rsa1.0_00532.1_g00001.1, Rsa1.0_02996.1_g00004.1, Rsa1.0_02394.1_g00002.1, Rsa1.0_01411.1_g00008.1, Rsa1.0_01238.1_g00006.1, Rsa1.0_01837.1_g00005.1, Rsa1.0_00753.1_g00006.1, Rsa1.0_03029.1_g00001.1, Rsa1.0_00218.1_g00010.1,
Rsa1.0_02585.1_g00001.1, Rsa1.0_00251.1_g00042.1, Rsa1.0_00998.1_g00007.1, Rsa1.0_00330.1_g00008.1, Rsa1.0_01104.1_g00022.1, Rsa1.0_01884.1_g00005.1, Rsa1.0_02143.1_g00003.1, Rsa1.0_02840.1_g00002.1, Rsa1.0_02852.1_g00004.1, Rsa1.0_06119.1_g00001.1, Rsa1.0_01011.1_g00005.1, Rsa1.0_00882.1_g00004.1, Rsa1.0_00213.1_g00007.1, Rsa1.0_03172.1_g00005.1, Rsa1.0_05607.1_g00001.1, Rsa1.0_01730.1_g00008.1, Rsa1.0_00246.1_g00004.1, Rsa1.0_00182.1_g00022.1, Rsa1.0_00493.1_g00005.1, Rsa1.0_00131.1_g00024.1, Rsa1.0_01424.1_g00009.1, Rsa1.0_00124.1_g00017.1, Rsa1.0_00428.1_g00002.1, Rsa1.0_00524.1_g00003.1, Rsa1.0_00163.1_g00011.1,
Rsa1.0_01124.1_g00008.1, Rsa1.0_00962.1_g00006.1, Rsa1.0_01390.1_g00008.1, Rsa1.0_01837.1_g00004.1, Rsa1.0_01076.1_g00002.1, Rsa1.0_02152.1_g00006.1, Rsa1.0_03834.1_g00005.1, Rsa1.0_01494.1_g00002.1, Rsa1.0_02262.1_g00002.1, Rsa1.0_02879.1_g00002.1, Rsa1.0_00912.1_g00007.1, Rsa1.0_01397.1_g00012.1, Rsa1.0_00105.1_g00025.1, Rsa1.0_00336.1_g00039.1, Rsa1.0_03713.1_g00003.1, Rsa1.0_00270.1_g00014.1, Rsa1.0_01424.1_g00008.1, Rsa1.0_00099.1_g00003.1, Rsa1.0_00144.1_g00016.1, Rsa1.0_00017.1_g00119.1, Rsa1.0_01763.1_g00005.1, Rsa1.0_00888.1_g00012.1, Rsa1.0_00221.1_g00002.1, Rsa1.0_00276.1_g00012.1, Rsa1.0_01763.1_g00004.1,
Rsa1.0_00401.1_g00004.1, Rsa1.0_00101.1_g00033.1, Rsa1.0_00195.1_g00021.1, Rsa1.0_05092.1_g00003.1, Rsa1.0_00305.1_g00014.1, Rsa1.0_03852.1_g00001.1, Rsa1.0_00697.1_g00012.1, Rsa1.0_00706.1_g00011.1, Rsa1.0_00325.1_g00013.1, Rsa1.0_03962.1_g00003.1, Rsa1.0_00008.1_g00010.1, Rsa1.0_02046.1_g00009.1, Rsa1.0_02092.1_g00008.1, Rsa1.0_04223.1_g00004.1, Rsa1.0_01884.1_g00004.1, Rsa1.0_01627.1_g00005.1, Rsa1.0_00081.1_g00014.1, Rsa1.0_02848.1_g00003.1

Regulon: Rsa1.0_00291.1_g00015.1 targets
